EMBL GEMs Starkeya novella DSM 506: Valine, leucine, and isoleucine metabolism
Organism: Starkeya novella DSM 506
19 reactions and 22 genes.
The model file names no subsystems; reactions are grouped by the subsystem or pathway that their identifiers have in BiGG, VMH, KEGG or MetaCyc, so a group may be only a fragment of its pathway.

1. 3-hydroxyisobutyryl-CoA hydrolase, EC 3.1.2.4
   H2O + (S)-3-Hydroxyisobutyryl-CoA → CoA + H+ + 3-Hydroxy-2-methylpropanoate  (cytosol)
   Genes: WP_013167336.1

2. 3-hydroxyisobutyrate dehydrogenase, EC 1.1.1.35
   NAD+ + 3-Hydroxy-2-methylpropanoate → H+ + NADH + (S)-Methylmalonate semialdehyde  (cytosol)
   Genes: WP_013167437.1

3. Acetolactate synthase, EC 2.2.1.6
   H+ + 2 Pyruvate → (S)-2-Acetolactate + CO2  (cytosol)
   Genes: WP_013165165.1 and WP_013165166.1

4. Ketol-acid reductoisomerase (2,3-dihydroxy-3-methylbutanoate), EC 1.1.1.86
   (R)-2,3-Dihydroxy-3-methylbutanoate + NADP+ ⇌ (S)-2-Acetolactate + H+ + NADPH  (cytosol)
   Genes: WP_013165169.1

5. Acyl CoA dehydrogenase  isobutyryl CoA, EC 1.3.99.2
   O2 + 2 Isobutyryl-CoA → 2 H2O + 2 2-Methylprop-2-enoyl-CoA  (cytosol)
   Genes: WP_013165051.1 or WP_013165682.1

6. Dihydroxy-acid dehydratase (2,3-dihydroxy-3-methylbutanoate), EC 4.2.1.9
   (R)-2,3-Dihydroxy-3-methylbutanoate → 3-Methyl-2-oxobutanoate + H2O  (cytosol)
   Genes: WP_013164961.1 or WP_013166704.1 or WP_013167187.1 or WP_013169084.1

7. 2-isopropylmalate synthase, EC 2.3.3.13
   3-Methyl-2-oxobutanoate + Acetyl-CoA + H2O → 3-Carboxy-3-hydroxy-4-methylpentanoate + CoA + H+  (cytosol)
   Genes: WP_013167085.1

8. 2-isopropylmalate hydratase, EC 4.2.1.33
   2-Isopropylmaleate + H2O ⇌ 3-Carboxy-3-hydroxy-4-methylpentanoate  (cytosol)
   Genes: WP_013167549.1 or (WP_013167544.1 and WP_013167549.1)

9. Valine transaminase, EC 2.6.1.6
   2-Oxoglutarate + L-Valine ⇌ 3-Methyl-2-oxobutanoate + L-Glutamate  (cytosol)
   Genes: WP_013165491.1 or WP_013167082.1 or WP_013167254.1

10. Isoleucine transaminase, EC 2.6.1.42
   2-Oxoglutarate + L-Isoleucine ⇌ (S)-3-Methyl-2-oxopentanoate + L-Glutamate  (cytosol)
   Genes: WP_013165491.1 or WP_013167082.1 or WP_013167254.1

11. Leucine transaminase, EC 2.6.1.67
   2-Oxoglutarate + L-Leucine ⇌ 4-Methyl-2-oxopentanoate + L-Glutamate  (cytosol)
   Genes: WP_013165491.1 or WP_013167082.1

12. Leucine transaminase (irreversible), EC 2.6.1.67
   4-Methyl-2-oxopentanoate + L-Glutamate → 2-Oxoglutarate + L-Leucine  (cytosol)
   Genes: WP_013165491.1 or WP_013167254.1

13. 3-isopropylmalate dehydrogenase, EC 1.1.1.85
   3-Carboxy-2-hydroxy-4-methylpentanoate + NAD+ → 3-Carboxy-4-methyl-2-oxopentanoate + H+ + NADH  (cytosol)
   Genes: WP_013167537.1 or WP_013168838.1

14. 2-Oxo-4-methyl-3-carboxypentanoate decarboxylation, EC 1.1.1.85
   3-Carboxy-4-methyl-2-oxopentanoate + H+ → 4-Methyl-2-oxopentanoate + CO2  (cytosol)
   Genes: WP_013168838.1 (can also be spontaneous)

15. 3-isopropylmalate dehydratase, EC 4.2.1.33
   3-Carboxy-2-hydroxy-4-methylpentanoate ⇌ 2-Isopropylmaleate + H2O  (cytosol)
   Genes: WP_013167549.1 or (WP_013167544.1 and WP_013167549.1)

16. L-threonine deaminase, EC 4.3.1.19
   L-Threonine → 2-Oxobutanoate + Ammonium  (cytosol)
   Genes: WP_013166453.1 or WP_013167436.1 or WP_013167789.1

17. 2-aceto-2-hydroxybutanoate synthase, EC 2.2.1.6
   2-Oxobutanoate + H+ + Pyruvate → (S)-2-Aceto-2-hydroxybutanoate + CO2  (cytosol)
   Genes: WP_013165165.1 and WP_013165166.1

18. Ketol-acid reductoisomerase (2-Acetolactate), EC 1.1.1.86
   (S)-2-Aceto-2-hydroxybutanoate + H+ + NADPH ⇌ (R)-2,3-Dihydroxy-3-methylpentanoate + NADP+  (cytosol)
   Genes: WP_013165169.1

19. Dihydroxy-acid dehydratase (2,3-dihydroxy-3-methylpentanoate), EC 4.2.1.9
   (R)-2,3-Dihydroxy-3-methylpentanoate → (S)-3-Methyl-2-oxopentanoate + H2O  (cytosol)
   Genes: WP_013164961.1 or WP_013166704.1 or WP_013167187.1 or WP_013169084.1